Organism: Zea mays CML228
Source: MaizeGDB_E2P2_CML228 E2P2 pathway table (computationally predicted pathway/genome database)

Reaction steps:
1. decanoyl-CoA + H2O => H+ + decanoate + coenzyme A (EC 3.1.2.2)
   enzyme: palmitoyl-CoA hydrolase, encoded by Zm00022ab103720, Zm00022ab146990, Zm00022ab435650

Genes (3): Zm00022ab103720, Zm00022ab146990, Zm00022ab435650

This is the pathway ω-hydroxylation of caprate and laurate

Identifier: PWY-6465
Pathway class: Unusual Fatty Acid Biosynthesis
Evidence in the reference record: computational

Summary (from the reference record of this pathway):
Plant membranes have a large component of fatty acids, which help in controlling the permeability of the membrane to solutes moving in and out of cells. A number of cytochrome P450 enzymes participate in fatty acid biosynthesis. Similar to mammalian fatty acid biosynthetic enzymes, plants also posses ω-fatty acid hydroxylases. In A thaliana, a ω-fatty acid hydroxylase which catalyzes the ω-hydroxylation of saturated and unsaturated fatty acids [PMID 18544608]. Omega fatty acids are postulated to play major roles in plant development and plant defense. In Petunia x hybrida the characterization of diverse fatty acids in the flower development stages and the enzymes catalyzing them indicate a significant role in stigma-pollen recognition [PMID 10664841]. Hydroxylated fatty acids are components of cutin and suberin and play a protective role and deflecting microbial attack.
